One subsystem of EMBL GEMs Algoriphagus ratkowskyi DSM 22686, a genome-scale metabolic model of Algoriphagus ratkowskyi DSM 22686: 5 reactions and 8 genes.
The model file names no subsystems; reactions are grouped by the subsystem or pathway that their identifiers have in BiGG, VMH, KEGG or MetaCyc, so a group may be only a fragment of its pathway.

1. Glutamine synthetase, EC 6.3.1.2
   ATP + L-Glutamate + Ammonium -> ADP + L-Glutamine + H+ + Phosphate  (cytosol)
   Genes: WP_086497787.1

2. Glutaminase, EC 6.3.5.5
   L-Glutamine + H2O -> L-Glutamate + Ammonium  (cytosol)
   Genes: WP_086500601.1 or WP_086503391.1

3. Glutamate dehydrogenase  NAD, EC 1.4.1.4
   L-Glutamate + H2O + NAD+ -> 2-Oxoglutarate + H+ + NADH + Ammonium  (cytosol)
   Genes: WP_086500697.1 or WP_086501989.1

4. Glutamate dehydrogenase (NADP), EC 1.4.1.4
   L-Glutamate + H2O + NADP+ <-> 2-Oxoglutarate + H+ + NADPH + Ammonium  (cytosol)
   Genes: WP_086499778.1 or WP_086500697.1 or WP_086501989.1

5. Glutamate synthase (NADPH), EC 1.4.1.13
   2-Oxoglutarate + L-Glutamine + H+ + NADPH -> 2 L-Glutamate + NADP+  (cytosol)
   Genes: WP_086500770.1 and WP_086500771.1

Genes: WP_086497787.1, WP_086500697.1, WP_086501989.1, WP_086499778.1, WP_086500601.1, WP_086503391.1, WP_086500770.1, WP_086500771.1

Subsystem: Glutamate metabolism